AGORA2 Bacteroides clarus ERR2221286: CoA synthesis
Organism: Bacteroides clarus ERR2221286
10 reactions and 9 genes.

1. acyl-carrier protein synthase, EC 2.7.8.7
   apoprotein + CoA => acyl carrier protein + H+ + adenosine 3,5-bismonophosphate(4-)  (cytosol)

2. 3-methyl-2-oxobutanoate hydroxymethyltransferase, EC 2.1.2.11
   3-methyl-2-oxobutanoate + H2O + 5,10-Methylenetetrahydrofolate => 2-Dehydropantoate + 5,6,7,8-Tetrahydrofolate  (cytosol)
   Genes: ERR2221286.contigs.RAST.CDS.1342

3. 2 dehydropantoate 2 reductase, EC 1.1.1.169
   2-Dehydropantoate + H+ + NADPH <=> NADP+ + (R)-Pantoate  (cytosol)
   Genes: ERR2221286.contigs.RAST.CDS.975 or ERR2221286.contigs.RAST.CDS.3053

4. pantothenate synthase, EC 6.3.2.1
   beta-alanine + ATP + (R)-Pantoate => AMP + H+ + (R)-Pantothenate + Diphosphate  (cytosol)
   Genes: ERR2221286.contigs.RAST.CDS.2791

5. Pantothenate Kinase, EC 2.7.1.33
   ATP + (R)-Pantothenate => D-4-Phosphopantothenate + ADP + H+  (cytosol)
   Genes: ERR2221286.contigs.RAST.CDS.2721 or ERR2221286.contigs.RAST.CDS.2744

6. Phosphopantothenate-Cysteine Ligase, EC 6.3.2.-, 6.3.2.5
   D-4-Phosphopantothenate + ATP + L-cysteine => N-((R)-4-Phosphopantothenoyl)-L-cysteine + AMP + H+ + Diphosphate  (cytosol)
   Genes: ERR2221286.contigs.RAST.CDS.2568

7. Phosphopantothenoylcysteine Decarboxylase, EC 4.1.1.36
   N-((R)-4-Phosphopantothenoyl)-L-cysteine + H+ => CO2 + Pantetheine 4-phosphate  (cytosol)
   Genes: ERR2221286.contigs.RAST.CDS.2568 and ERR2221286.contigs.RAST.CDS.2568

8. Phosphopantetheine Adenylyltransferase (Ec 2.7.7.3)
   ATP + H+ + Pantetheine 4-phosphate => Dephospho-CoA + Diphosphate  (cytosol)
   Genes: ERR2221286.contigs.RAST.CDS.3179

9. Dephospho Coenzyme A Kinase, EC 2.7.1.24
   ATP + Dephospho-CoA => ADP + CoA + H+  (cytosol)
   Genes: ERR2221286.contigs.RAST.CDS.2385

10. (R)-4-Phosphopantothenate:L-Cysteine Ligase Ec:6.3.2.5
   D-4-Phosphopantothenate + CTP + L-cysteine => N-((R)-4-Phosphopantothenoyl)-L-cysteine + CMP + H+ + Diphosphate  (cytosol)
   Genes: ERR2221286.contigs.RAST.CDS.2568